Organism: Salmo trutta. Proteins placed by automatic annotation (unreviewed entries).

Sub-pathway: (R)-lactate from methylglyoxal
Step 1 of 2: lactoylglutathione lyase (EC 4.4.1.5). Genes: GLO1 (A0A673WST4)
  (R)-S-lactoylglutathione = methylglyoxal + glutathione [RHEA:19069]

Pathway: methylglyoxal degradation (secondary metabolite metabolism) in Salmo trutta.
